Galactose metabolism in Thalassospira mesophila

Class: Carbohydrate metabolism. Proteins placed by automatic annotation (unreviewed entries).

Member: UDP-glucose 4-epimerase (EC 5.1.3.2). Genes: TMES_09460 (A0A1Y2L126)
  UDP-alpha-D-glucose = UDP-alpha-D-galactose [RHEA:22168]
